L-arginine biosynthesis in Paenilisteria weihenstephanensis

Class: Amino-acid biosynthesis. Proteins placed by automatic annotation (unreviewed entries).

Sub-pathway: N(2)-acetyl-L-ornithine from L-glutamate
Step 1 of 4: amino-acid N-acetyltransferase (EC 2.3.1.1); glutamate N-acetyltransferase (EC 2.3.1.35). Genes: argJ (UE46_09925, A0A1S7FVC0)
  L-glutamate + acetyl-CoA = N-acetyl-L-glutamate + CoA + H(+) [RHEA:24292]
  N(2)-acetyl-L-ornithine + L-glutamate = N-acetyl-L-glutamate + L-ornithine [RHEA:15349]
Step 2 of 4: acetylglutamate kinase (EC 2.7.2.8). Genes: argB (UE46_09920, A0A1S7FV65)
  N-acetyl-L-glutamate + ATP = N-acetyl-L-glutamyl 5-phosphate + ADP [RHEA:14629]
Step 3 of 4: N-acetyl-gamma-glutamyl-phosphate reductase (EC 1.2.1.38). Genes: argC (UE46_09930, A0A1S7FVB4)
  N-acetyl-L-glutamate 5-semialdehyde + phosphate + NADP(+) = N-acetyl-L-glutamyl 5-phosphate + NADPH + H(+) [RHEA:21588]
Step 4 of 4: acetylornithine transaminase (EC 2.6.1.11). Genes: argD (UE46_09915, A0A1S7FVD5)
  N(2)-acetyl-L-ornithine + 2-oxoglutarate = N-acetyl-L-glutamate 5-semialdehyde + L-glutamate [RHEA:18049]

Sub-pathway: carbamoyl phosphate from bicarbonate
Step 1 of 1: carbamoyl-phosphate synthase (glutamine-hydrolyzing) (EC 6.3.5.5). Genes: carA (UE46_07325, A0A1S7FTV2)
  hydrogencarbonate + L-glutamine + 2 ATP + H2O = carbamoyl phosphate + L-glutamate + 2 ADP + phosphate + 2 H(+) [RHEA:18633]
  L-glutamine + H2O = L-glutamate + NH4(+) [RHEA:15889]
Step 1 of 1: carbamoyl-phosphate synthase (glutamine-hydrolyzing) (EC 6.3.5.5); carbamoyl-phosphate synthase (ammonia) (EC 6.3.4.16). Genes: carB (UE46_07330, A0A1S7FTZ4)
  hydrogencarbonate + L-glutamine + 2 ATP + H2O = carbamoyl phosphate + L-glutamate + 2 ADP + phosphate + 2 H(+) [RHEA:18633]
  hydrogencarbonate + NH4(+) + 2 ATP = carbamoyl phosphate + 2 ADP + phosphate + 2 H(+) [RHEA:18029]

Sub-pathway: L-arginine from L-ornithine and carbamoyl phosphate
Step 2 of 3: argininosuccinate synthase (EC 6.3.4.5). Genes: argG (UE46_12555, A0A1S7FWR3)
  L-citrulline + L-aspartate + ATP = 2-(N(omega)-L-arginino)succinate + AMP + diphosphate + H(+) [RHEA:10932]
Step 3 of 3: argininosuccinate lyase (EC 4.3.2.1). Genes: argH (UE46_12560, A0A1S7FWG3)
  2-(N(omega)-L-arginino)succinate = fumarate + L-arginine [RHEA:24020]

Not placed at a step:
Other members. Genes: argR (UE46_08520, A0A1S7FUK0)
